baicalein degradation (hydrogen peroxide detoxification)

Organism: Zea mays NC350
Source: MaizeGDB_E2P2_NC350 E2P2 pathway table (computationally predicted pathway/genome database)

Steps:
1. baicalin + H2O => baicalein + D-glucopyranuronate (EC 3.2.1.167; RXN-11760)
   no enzyme is linked to this step in the database
2. baicalein + hydrogen peroxide => 6,7-dehydrobaicalein + 2 H2O (EC 1.11.1.7; RXN-14240)
   enzyme: peroxidase, encoded by Zm00036ab001720, Zm00036ab002800, Zm00036ab004610, Zm00036ab010460, Zm00036ab010470, Zm00036ab010480, Zm00036ab010670, Zm00036ab018520, Zm00036ab018530, Zm00036ab018540, Zm00036ab018550, Zm00036ab018560, Zm00036ab021180, Zm00036ab022400, Zm00036ab024420, Zm00036ab025810, Zm00036ab025960, Zm00036ab037600, Zm00036ab043570, Zm00036ab044600, Zm00036ab044610, Zm00036ab048770, Zm00036ab060060, Zm00036ab060070, Zm00036ab069930, Zm00036ab070280, Zm00036ab078430, Zm00036ab078440, Zm00036ab078460, Zm00036ab078470, Zm00036ab082800, Zm00036ab085600, Zm00036ab091930, Zm00036ab098640, Zm00036ab105580, Zm00036ab113280, Zm00036ab113300, Zm00036ab113310, Zm00036ab114590, Zm00036ab121140, Zm00036ab132040, Zm00036ab132310, Zm00036ab133660, Zm00036ab133670, Zm00036ab133700, Zm00036ab134780, Zm00036ab134820, Zm00036ab142700, Zm00036ab144260, Zm00036ab144270, Zm00036ab155030, Zm00036ab161620, Zm00036ab173830, Zm00036ab186440, Zm00036ab200290, Zm00036ab200740, Zm00036ab200750, Zm00036ab210450, Zm00036ab213140, Zm00036ab219850, Zm00036ab228010, Zm00036ab229880, Zm00036ab230800, Zm00036ab231900, Zm00036ab231950, Zm00036ab231960, Zm00036ab231980, Zm00036ab240030, Zm00036ab244640, Zm00036ab244650, Zm00036ab244680, Zm00036ab244690, Zm00036ab246690, Zm00036ab257310, Zm00036ab260340, Zm00036ab267190, Zm00036ab273260, Zm00036ab284940, Zm00036ab289590, Zm00036ab290020, Zm00036ab291030, Zm00036ab291050, Zm00036ab300910, Zm00036ab300920, Zm00036ab307380, Zm00036ab307390, Zm00036ab307400, Zm00036ab307410, Zm00036ab314600, Zm00036ab323140, Zm00036ab325540, Zm00036ab325550, Zm00036ab325620, Zm00036ab331810, Zm00036ab335970, Zm00036ab339070, Zm00036ab339080, Zm00036ab339090, Zm00036ab339120, Zm00036ab339130, Zm00036ab339140, Zm00036ab340690, Zm00036ab340700, Zm00036ab340710, Zm00036ab340720, Zm00036ab340740, Zm00036ab342390, Zm00036ab343250, Zm00036ab343530, Zm00036ab343540, Zm00036ab348640, Zm00036ab350750, Zm00036ab350760, Zm00036ab352420, Zm00036ab359660, Zm00036ab361250, Zm00036ab365850, Zm00036ab365860, Zm00036ab367400, Zm00036ab392170, Zm00036ab392180, Zm00036ab393460, Zm00036ab394540, Zm00036ab394560, Zm00036ab394570, Zm00036ab394580, Zm00036ab401200, Zm00036ab401220, Zm00036ab404230, Zm00036ab405700, Zm00036ab410060, Zm00036ab414490, Zm00036ab420900, Zm00036ab422990, Zm00036ab424650, Zm00036ab429890, Zm00036ab429900, Zm00036ab429910, Zm00036ab429930, Zm00036ab429980, Zm00036ab430000, Zm00036ab430010, Zm00036ab430020, Zm00036ab433440, Zm00036ab435070, Zm00036ab435080, Zm00036ab438440, Zm00036ab443740, Zm00036ab443750, Zm00036ab447580, Zm00036ab447590

Genes (151): Zm00036ab001720, Zm00036ab002800, Zm00036ab004610, Zm00036ab010460, Zm00036ab010470, Zm00036ab010480, Zm00036ab010670, Zm00036ab018520, Zm00036ab018530, Zm00036ab018540, Zm00036ab018550, Zm00036ab018560, Zm00036ab021180, Zm00036ab022400, Zm00036ab024420, Zm00036ab025810, Zm00036ab025960, Zm00036ab037600, Zm00036ab043570, Zm00036ab044600, Zm00036ab044610, Zm00036ab048770, Zm00036ab060060, Zm00036ab060070, Zm00036ab069930, Zm00036ab070280, Zm00036ab078430, Zm00036ab078440, Zm00036ab078460, Zm00036ab078470, Zm00036ab082800, Zm00036ab085600, Zm00036ab091930, Zm00036ab098640, Zm00036ab105580, Zm00036ab113280, Zm00036ab113300, Zm00036ab113310, Zm00036ab114590, Zm00036ab121140, Zm00036ab132040, Zm00036ab132310, Zm00036ab133660, Zm00036ab133670, Zm00036ab133700, Zm00036ab134780, Zm00036ab134820, Zm00036ab142700, Zm00036ab144260, Zm00036ab144270, Zm00036ab155030, Zm00036ab161620, Zm00036ab173830, Zm00036ab186440, Zm00036ab200290, Zm00036ab200740, Zm00036ab200750, Zm00036ab210450, Zm00036ab213140, Zm00036ab219850, Zm00036ab228010, Zm00036ab229880, Zm00036ab230800, Zm00036ab231900, Zm00036ab231950, Zm00036ab231960, Zm00036ab231980, Zm00036ab240030, Zm00036ab244640, Zm00036ab244650, Zm00036ab244680, Zm00036ab244690, Zm00036ab246690, Zm00036ab257310, Zm00036ab260340, Zm00036ab267190, Zm00036ab273260, Zm00036ab284940, Zm00036ab289590, Zm00036ab290020, Zm00036ab291030, Zm00036ab291050, Zm00036ab300910, Zm00036ab300920, Zm00036ab307380, Zm00036ab307390, Zm00036ab307400, Zm00036ab307410, Zm00036ab314600, Zm00036ab323140, Zm00036ab325540, Zm00036ab325550, Zm00036ab325620, Zm00036ab331810, Zm00036ab335970, Zm00036ab339070, Zm00036ab339080, Zm00036ab339090, Zm00036ab339120, Zm00036ab339130, Zm00036ab339140, Zm00036ab340690, Zm00036ab340700, Zm00036ab340710, Zm00036ab340720, Zm00036ab340740, Zm00036ab342390, Zm00036ab343250, Zm00036ab343530, Zm00036ab343540, Zm00036ab348640, Zm00036ab350750, Zm00036ab350760, Zm00036ab352420, Zm00036ab359660, Zm00036ab361250, Zm00036ab365850, Zm00036ab365860, Zm00036ab367400, Zm00036ab392170, Zm00036ab392180, Zm00036ab393460, Zm00036ab394540, Zm00036ab394560, Zm00036ab394570, Zm00036ab394580, Zm00036ab401200, Zm00036ab401220, Zm00036ab404230, Zm00036ab405700, Zm00036ab410060, Zm00036ab414490, Zm00036ab420900, Zm00036ab422990, Zm00036ab424650, Zm00036ab429890, Zm00036ab429900, Zm00036ab429910, Zm00036ab429930, Zm00036ab429980, Zm00036ab430000, Zm00036ab430010, Zm00036ab430020, Zm00036ab433440, Zm00036ab435070, Zm00036ab435080, Zm00036ab438440, Zm00036ab443740, Zm00036ab443750, Zm00036ab447580, Zm00036ab447590

Identifier: PWY-7214
Pathway class: Phenylpropanoid Derivative Degradation; Reactive Oxygen Species Degradation
Linked pathways: baicalin -> baicalein metabolism
Expected taxonomic range: Viridiplantae
Expected taxonomic range: Viridiplantae
References: PMID 12232215, 2152793, 20870416, 8593473, 10858442, 9575222, 10473572, 2643477

Summary (from the reference record of this pathway):
The degradation of baicalein, a main flavone found in the genus Scutellaria, is part of a novel and rapid detoxification process of hydrogen peroxide generated in oxidative bursts. Oxidative bursts are caused by mechanical damage or pathogen attacks and constitute a first response in plant defense [PMID 12232215]. Reactive oxygen species (ROS) are known to inhibit spore germination of fungal pathogens and are generally recognized for lowering pathogen viability. However, if not maintained at a non-lethal level hydrogen peroxide may cause irreparable oxidative damage to its host. Except for the hypersensitive response, which causes the death of host cells and creates a barrier against pathogens [PMID 2152793], plants need to keep a low level of ROS through the enzymatic action of peroxidases and catalases [PMID 20870416]. The first step in the pathway is the deglucuronidation of baicalin to baicalein catalyzed by the baicalin β-D-glucuronidase (baicalinase) (see baicalein metabolism), [PMID 8593473], [PMID 10858442]. This reaction produces baicalein which is an potent antifungal and antiviral agent. In addition baicalein is, besides luteolin, also the only substrate for anionic cell-wall associated peroxidases which catalyze its oxidation to 6,7-dehydrobaicalein. Three baicalein specific peroxidases have been cloned and characterized to date [PMID 9575222] [PMID 10473572]. Peroxidase 1 is special in a sense that, upon stress, it not only acts as an enzyme but also as an structural protein that covalently cross-links with lignincellulose and in doing so reinforces the stability of the cell wall. In the presence of hydrogen peroxide peroxidase 1 becomes insoluble, hence, acts like defense-related structural proteins (extensins and proline-rich proteins) [PMID 2643477]. This reaction is catalyzed by peroxidase itself and efficiently consummates hydrogen peroxide. The other two baicalein specific peroxidases (peroxidase 2 and 3) remain soluble upon stress, hence act not as structural proteins but also efficiently detoxify hydrogen peroxide. The pathway is activated in a short time after exposure to stress. It was proposed that the constitutive presence of the peroxidases and the substrates, i.e. baicalein allow for such a rapid response as the peroxidases are not up-regulated under stress [PMID 10473572].
